# Cellular respiration > glycolysis > cytosolic glycolysis > glyceraldehyde 3-phosphate dehydrogenase activities > NADP-dependent glyceraldehyde 3-phosphate dehydrogenase

Organism: Solanum lycopersicum
Source: MapMan bin assignment (PLAZA 5.0)

Genes assigned to this bin (1):
- ALDH11A3a (NADP-dependent glyceraldehyde-3-phosphate dehydrogenase)

Identifier: 2.1.1.4.2
Parent bin: Cellular respiration > glycolysis > cytosolic glycolysis > glyceraldehyde 3-phosphate dehydrogenase activities
